Glycolysis in Thioclava indica

Class: Carbohydrate degradation. Proteins placed by automatic annotation (unreviewed entries).

Sub-pathway: D-glyceraldehyde 3-phosphate and glycerone phosphate from D-glucose
Step 2 of 4: glucose-6-phosphate isomerase (EC 5.3.1.9). Genes: pgi (DT23_15690, A0A074JRE7)
  alpha-D-glucose 6-phosphate = beta-D-fructose 6-phosphate [RHEA:11816]
Step 4 of 4: fructose-bisphosphate aldolase (EC 4.1.2.13). Genes: DT23_04680 (A0A074JU04)
  beta-D-fructose 1,6-bisphosphate = D-glyceraldehyde 3-phosphate + dihydroxyacetone phosphate [RHEA:14729]

Sub-pathway: D-glyceraldehyde 3-phosphate from glycerone phosphate
Step 1 of 1: triose-phosphate isomerase (EC 5.3.1.1). Genes: tpiA (DT23_00130, A0A074KIL1)
  D-glyceraldehyde 3-phosphate = dihydroxyacetone phosphate [RHEA:18585]

Sub-pathway: pyruvate from D-glyceraldehyde 3-phosphate
Step 2 of 5: phosphoglycerate kinase (EC 2.7.2.3). Genes: pgk (DT23_04040, A0A074JTQ1)
  (2R)-3-phosphoglycerate + ATP = (2R)-3-phospho-glyceroyl phosphate + ADP [RHEA:14801]
Step 3 of 5: phosphoglycerate mutase (2,3-diphosphoglycerate-dependent) (EC 5.4.2.11); phosphoglycerate mutase (2,3-diphosphoglycerate-independent) (EC 5.4.2.12). Genes: gpmI (DT23_10720, A0A074JZS2)
  (2R)-2-phosphoglycerate = (2R)-3-phosphoglycerate [RHEA:15901]
Step 4 of 5: phosphopyruvate hydratase (EC 4.2.1.11). Genes: eno (DT23_03695, A0A074KGG5)
  (2R)-2-phosphoglycerate = phosphoenolpyruvate + H2O [RHEA:10164]
Step 5 of 5: pyruvate kinase (EC 2.7.1.40). Genes: DT23_05090 (A0A074K7A1)
  pyruvate + ATP = phosphoenolpyruvate + ADP + H(+) [RHEA:18157]

Not placed at a step:
Other members. Genes: DT23_14995 (A0A074JU96), DT23_04030 (A0A074JUE8)
